Organism: Homo sapiens
Evidence: text mining, prediction, high-throughput screens or automatic expansion of pathway diagrams; not curated as such by hand

Text-mined or predicted regulation:
- TP53 (Cellular tumor antigen p53) induces transcription of [this gene product] [ExTRI, RegNetwork, TRED, DoRothEA confidence D; PMID 10435630, 12716906]
- TTF1 (Transcription termination factor 1) induces transcription of [this gene product] [ExTRI; PMID 17371871, 18395010]
- ATF3 (Cyclic AMP-dependent transcription factor ATF-3) induces transcription of [this gene product] [ExTRI; PMID 20828393]
- ESR1 (Estrogen receptor) induces transcription of [this gene product] [ExTRI; PMID 24049078]
- FOSB+JUN complex induces transcription of [this gene product] [ExTRI; PMID 9388475]
- FOSB+JUNB complex induces transcription of [this gene product] [ExTRI; PMID 9388475]
- FOSB+JUND complex induces transcription of [this gene product] [ExTRI; PMID 9388475]
- FOSL1+JUN complex induces transcription of [this gene product] [ExTRI; PMID 9388475]
- FOSL1+JUNB complex induces transcription of [this gene product] [ExTRI; PMID 9388475]
- FOSL1+JUND complex induces transcription of [this gene product] [ExTRI; PMID 9388475]
- FOSL2+JUN complex induces transcription of [this gene product] [ExTRI; PMID 9388475]
- FOSL2+JUNB complex induces transcription of [this gene product] [ExTRI; PMID 9388475]
- FOSL2+JUND complex induces transcription of [this gene product] [ExTRI; PMID 9388475]
- FOS+JUN complex induces transcription of [this gene product] [ExTRI; PMID 9388475]
- FOS+JUNB complex induces transcription of [this gene product] [ExTRI; PMID 9388475]
- FOS+JUND complex induces transcription of [this gene product] [ExTRI; PMID 9388475]
- JUN complex induces transcription of [this gene product] [ExTRI; PMID 9388475]
- JUNB complex induces transcription of [this gene product] [ExTRI; PMID 9388475]
- JUNB+JUND complex induces transcription of [this gene product] [ExTRI; PMID 9388475]
- JUND complex induces transcription of [this gene product] [ExTRI; PMID 9388475]
- JUN+JUNB complex induces transcription of [this gene product] [ExTRI; PMID 9388475]
- JUN+JUND complex induces transcription of [this gene product] [ExTRI; PMID 9388475]
- NFAT5 (Nuclear factor of activated T-cells 5) induces transcription of [this gene product] [ExTRI, GEREDB; PMID 20639513]
- NFE2L2 (Nuclear factor erythroid 2-related factor 2) induces transcription of [this gene product] [ExTRI; PMID 17313370]
- NR1H2 (Oxysterols receptor LXR-beta) induces transcription of [this gene product] [GEREDB; PMID 18806227]
- NR5A2 (Nuclear receptor subfamily 5 group A member 2) induces transcription of [this gene product] [ExTRI; PMID 24049078]
- PPARG (Peroxisome proliferator-activated receptor gamma) induces transcription of [this gene product] [GEREDB; PMID 18997160]
- RUNX1 (Runt-related transcription factor 1) induces transcription of [this gene product] [ExTRI; PMID 18271940]
- TFAP2A (Transcription factor AP-2-alpha) induces transcription of [this gene product] [ExTRI; PMID 23393395]
- TP73 (Tumor protein p73) induces transcription of [this gene product] [ExTRI; PMID 10435630]
- ZBED1 (E3 SUMO-protein ligase ZBED1) induces transcription of [this gene product] [ExTRI; PMID 18760387]
- ZBTB17 (Zinc finger and BTB domain-containing protein 17) induces transcription of [this gene product] [ExTRI; PMID 18451802]
- ZBTB4 (Zinc finger and BTB domain-containing protein 4) induces transcription of [this gene product] [ExTRI; PMID 18451802]
- ZNF350 (Zinc finger protein 350) induces transcription of [this gene product] [ExTRI; PMID 20926453]
- Transcription factors without a cited paper, each regulates transcription of [this gene product]: CTCF, EGR1, GATA3, STAT1, TFAP2C, ZNF263 [PAZAR, DoRothEA confidence D]; KLF1, ZNF274, ZNF766, ZNF92 [ReMap, DoRothEA confidence D]

Target: AQP1
Identifier: P29972
Protein name: Aquaporin-1